L-methionine biosynthesis via salvage pathway in Bifidobacterium criceti

Class: Amino-acid biosynthesis. Proteins placed by automatic annotation (unreviewed entries).

Other members. Genes: B1526_1003 (A0A2A2EFL4)
